MapMan bin: RNA processing > pre-mRNA splicing > U2-type-intron-specific major spliceosome > U2 small nuclear ribonucleoprotein particle (snRNP) > splicing factor 3B complex
Species: Physcomitrium patens
Database: MapMan bin assignment (PLAZA 5.0)
Identifier: 16.2.1.2.4
Parent bin: RNA processing > pre-mRNA splicing > U2-type-intron-specific major spliceosome > U2 small nuclear ribonucleoprotein particle (snRNP)
Child terms with annotated genes: RNA processing > pre-mRNA splicing > U2-type-intron-specific major spliceosome > U2 small nuclear ribonucleoprotein particle (snRNP) > splicing factor 3B complex > component SF3B1 (1); RNA processing > pre-mRNA splicing > U2-type-intron-specific major spliceosome > U2 small nuclear ribonucleoprotein particle (snRNP) > splicing factor 3B complex > component SF3B2 (2); RNA processing > pre-mRNA splicing > U2-type-intron-specific major spliceosome > U2 small nuclear ribonucleoprotein particle (snRNP) > splicing factor 3B complex > component SF3B3 (3); RNA processing > pre-mRNA splicing > U2-type-intron-specific major spliceosome > U2 small nuclear ribonucleoprotein particle (snRNP) > splicing factor 3B complex > component SF3B4 (1); RNA processing > pre-mRNA splicing > U2-type-intron-specific major spliceosome > U2 small nuclear ribonucleoprotein particle (snRNP) > splicing factor 3B complex > component SF3B5 (1); RNA processing > pre-mRNA splicing > U2-type-intron-specific major spliceosome > U2 small nuclear ribonucleoprotein particle (snRNP) > splicing factor 3B complex > component SF3B6 (1)

RNA processing > pre-mRNA splicing > U2-type-intron-specific major spliceosome > U2 small nuclear ribonucleoprotein particle (snRNP) > splicing factor 3B complex > component SF3B1 (1):
LOC112289069

RNA processing > pre-mRNA splicing > U2-type-intron-specific major spliceosome > U2 small nuclear ribonucleoprotein particle (snRNP) > splicing factor 3B complex > component SF3B2 (2):
LOC112294758, LOC112291742

RNA processing > pre-mRNA splicing > U2-type-intron-specific major spliceosome > U2 small nuclear ribonucleoprotein particle (snRNP) > splicing factor 3B complex > component SF3B3 (3):
- LOC112281443 (spliceosome-associated protein 130 A)
- LOC112293873 (spliceosome-associated protein 130 A)
- LOC112289677 (spliceosome-associated protein 130 A)

RNA processing > pre-mRNA splicing > U2-type-intron-specific major spliceosome > U2 small nuclear ribonucleoprotein particle (snRNP) > splicing factor 3B complex > component SF3B4 (1):
- LOC112290061 (uncharacterized LOC112290061)

RNA processing > pre-mRNA splicing > U2-type-intron-specific major spliceosome > U2 small nuclear ribonucleoprotein particle (snRNP) > splicing factor 3B complex > component SF3B5 (1):
LOC112277231

RNA processing > pre-mRNA splicing > U2-type-intron-specific major spliceosome > U2 small nuclear ribonucleoprotein particle (snRNP) > splicing factor 3B complex > component SF3B6 (1):
- LOC112277488 (splicing factor 3B subunit 6-like protein)
